Regulon: Pbr024739.1 targets
Species: Pyrus bretschneideri
Database: PlantRegMap
Method: promoter motif matches that lie in conserved elements or pass the FunTFBS conservation filter

Targets with a functional binding site (FunTFBS) (5):
Pbr007317.1 Pbr012751.1 Pbr016520.1 Pbr020585.1 Pbr034332.1

Targets with a motif in a conserved element (15):
Pbr000136.1 Pbr001725.1 Pbr007355.1 Pbr009587.1 Pbr013358.1 Pbr019091.1 Pbr020593.1 Pbr021821.1 Pbr024439.1 Pbr027857.1 Pbr031908.1 Pbr036860.1 Pbr039726.1 Pbr041804.1 Pbr042641.1
